One subsystem of EMBL GEMs Slackia heliotrinireducens DSM 20476, a genome-scale metabolic model of Slackia heliotrinireducens DSM 20476: 6 reactions and 7 genes.
The model file names no subsystems; reactions are grouped by the subsystem or pathway that their identifiers have in BiGG, VMH, KEGG or MetaCyc, so a group may be only a fragment of its pathway.

1. Methylglyoxal synthase, EC 4.2.3.3
   Dihydroxyacetone phosphate → Methylglyoxal + Phosphate  (cytosol)
   Genes: WP_012798332.1 (can also be spontaneous)

2. Aldose reductase (methylglyoxal), EC 1.1.1.-
   H+ + Methylglyoxal + NADPH → Acetol + NADP+  (cytosol)
   Genes: WP_012797798.1

3. D-Lactaldehyde:NAD+ 1-oxidoreductase, EC 1.1.1.79
   H+ + Methylglyoxal + NADH → D-Lactaldehyde + NAD+  (cytosol)
   Genes: WP_012799815.1

4. Lacaldehyde reductase (R-propane-1,2-diol forming), EC 1.1.1.77
   H+ + D-Lactaldehyde + NADH ⇌ (R)-Propane-1,2-diol + NAD+  (cytosol)

5. Lactoylglutathione lyase, EC 4.4.1.5
   Reduced glutathione + Methylglyoxal → (R)-S-Lactoylglutathione  (cytosol)
   Genes: WP_012798186.1

6. Hydroxyacylglutathione hydrolase, EC 3.1.2.6
   H2O + (R)-S-Lactoylglutathione → Reduced glutathione + H+ + D-Lactate  (cytosol)
   Genes: WP_012798717.1 or WP_012799299.1 or WP_041422594.1

Genes: WP_012797798.1, WP_012798717.1, WP_012799299.1, WP_041422594.1, WP_012799815.1, WP_012798186.1, WP_012798332.1

Subsystem: Methylglyoxal Metabolism